# Naphthalene degradation - Chitiniphilus purpureus
KEGG pathway chic00626
Organism: Chitiniphilus purpureus (Prokaryotes > Bacteria > Betaproteobacteria > Chitiniphilus)
Derived from the reference map by orthology, which does not show that the pathway is active here.
Only part of this genome's gene assignments is listed here.
Class: Metabolism > Xenobiotics biodegradation and metabolism

Reactions:
- 1-Hydroxymethylnaphthalene => 1-Naphthaldehyde. 1-Hydroxymethylnaphthalene + NAD+ <=> 1-Naphthaldehyde + NADH + H+ (R06917, EC 1.1.1.1). Catalysed by acetaldehyde dehydrogenase / alcohol dehydrogenase: adhE (N8I74_12215).
- (2-Naphthyl)methanol => 2-Naphthaldehyde. (2-Naphthyl)methanol + NAD+ <=> 2-Naphthaldehyde + NADH + H+ (R06927, EC 1.1.1.1). Catalysed by acetaldehyde dehydrogenase / alcohol dehydrogenase: adhE.
